# Methane metabolism - Mycoplasmoides fastidiosum
KEGG pathway mfd00680
Organism: Mycoplasmoides fastidiosum (Prokaryotes > Bacteria > Mycoplasmatota > Mycoplasmoides)
Genes are placed on KEGG's reference pathway by orthology. The organism may not use every step.
Class: Metabolism > Energy metabolism

Methane is metabolized principally by methanotrophs and methanogens in the global carbon cycle. Methanotrophs consume methane as the only source of carbon, while methanogens produce methane as a metabolic byproduct. Methylotrophs, which are microorganisms that can obtain energy for growth by oxidizing one-carbon compounds, such as methanol and methane, are situated between methanotrophs and methanogens. Methanogens can obtain energy for growth by converting a limited number of substrates to methane under anaerobic conditions. Three types of methanogenic pathways are known: CO2 to methane, methanol to methane, and acetate to methane. Methanogens use 2-mercaptoethanesulfonate (CoM; coenzyme M) as the terminal methyl carrier in methanogenesis and have four enzymes for CoM biosynthesis. Coenzyme B-Coenzyme M heterodisulfide reductase (Hdr), requiring for the final reaction steps of methanogenic pathway, is divided into two types: cytoplasmic HdrABC in most methanogens and membrane-bound HdrED in Methanosarcina species. In methanotrophs and methyltrophs methane is oxidized to form formaldehyde, which is at the diverging point for further oxidation to CO2 for energy source and assimilation for biosynthesis. There are three pathways that convert formaldehyde to C2 or C3 compounds: serine pathway, ribulose monophosphate pathway, and xylulose monophosphate pathway. The first two pathways are found in prokaryotes and the third is found in yeast. As a special case of methylotrophs, various amines can be used as carbon sources in trimethylamine metabolism.

Reactions
* Glycine => L-Serine. 5,10-Methylenetetrahydrofolate + Glycine + H2O <=> Tetrahydrofolate + L-Serine (R00945, EC 2.1.2.1). Catalysed by glycine hydroxymethyltransferase: NPA10_00480.
* 2-Phospho-D-glycerate <=> Phosphoenolpyruvate. 2-Phospho-D-glycerate <=> Phosphoenolpyruvate + H2O (R00658, EC 4.2.1.11). Catalysed by enolase 1/2/3: eno (NPA10_03255).
* Acetate <=> Acetyl phosphate. ATP + Acetate <=> ADP + Acetyl phosphate (R00315, EC 2.7.2.1). Catalysed by acetate kinase: NPA10_00500.
* Glycerone phosphate <=> D-Fructose 1,6-bisphosphate. D-Fructose 1,6-bisphosphate <=> Glycerone phosphate + D-Glyceraldehyde 3-phosphate (R01068, EC 4.1.2.13). Catalysed by fructose-bisphosphate aldolase, class II: fba (NPA10_02260).
* L-Serine => 5,10-Methylenetetrahydromethanopterin. L-Serine + 5,6,7,8-Tetrahydromethanopterin <=> 5,10-Methylenetetrahydromethanopterin + Glycine + H2O (R09099, EC 2.1.2.1). Catalysed by glycine hydroxymethyltransferase: NPA10_00480.
* 2-Phospho-D-glycerate <=> 3-Phospho-D-glycerate (R01518, EC 5.4.2.12). Catalysed by 2,3-bisphosphoglycerate-independent phosphoglycerate mutase: gpmI (NPA10_03305).
